GMP biosynthesis in Hymenobacter oligotrophus

Class: Purine metabolism. Proteins placed by automatic annotation (unreviewed entries).

Sub-pathway: GMP from XMP (L-Gln route)
Step 1 of 1: GMP synthase (glutamine-hydrolyzing) (EC 6.3.5.2). Genes: guaA (D3Y59_06320, A0A3B7R5P8)
  XMP + L-glutamine + ATP + H2O = GMP + L-glutamate + AMP + diphosphate + 2 H(+) [RHEA:11680]
